A KEGG organism pathway
Organism: Drepanopeziza brunnea (Eukaryotes > Fungi > Ascomycetes > Leotiomycetes)
The steps and any description are KEGG's general ones. This genome's genes are matched to them by orthology.

Reaction sequence 1:
1. (Glc)3 (GlcNAc)2 (Man)9 (Asn)1 => (Glc)2 (GlcNAc)2 (Man)9 (Asn)1. H2O + G00009 <=> beta-D-Glucose + G00171 (R05979, EC 3.2.1.106). Catalysed by mannosyl-oligosaccharide glucosidase: MBM_05686.
2. (Glc)2 (GlcNAc)2 (Man)9 (Asn)1 => (Glc)1 (GlcNAc)2 (Man)9 (Asn)1. H2O + G00171 <=> D-Glucose + G00010 (R05980, EC 3.2.1.207). Catalysed by mannosyl-oligosaccharide alpha-1,3-glucosidase: MBM_02698.
3. (Glc)1 (GlcNAc)2 (Man)9 (Asn)1 => (GlcNAc)2 (Man)9 (Asn)1. H2O + G00010 <=> D-Glucose + G00011 (R05981, EC 3.2.1.207). Catalysed by mannosyl-oligosaccharide alpha-1,3-glucosidase: MBM_02698.
4. (GlcNAc)2 (Man)9 (Asn)1 => (GlcNAc)2 (Man)8 (Asn)1. H2O + G00011 <=> D-Mannose + G10694 (R06722, EC 3.2.1.209). Catalysed by endoplasmic reticulum Man9GlcNAc2 1,2-alpha-mannosidase: MBM_06132.
5. (GlcNAc)2 (Man)8 (Asn)1 => (GlcNAc)2 (Man)5 (Asn)1. G10694 + 3 H2O <=> G00012 + 3 D-Mannose (R12479, EC 3.2.1.113). Catalysed by mannosyl-oligosaccharide alpha-1,2-mannosidase: MBM_00292, MBM_02202, MBM_07454, MBM_08486.

Reaction sequence 2 (genes listed for only part of it):
1. Dolichyl phosphate => N-Acetyl-D-glucosaminyldiphosphodolichol. UDP-N-acetyl-alpha-D-glucosamine + Dolichyl phosphate <=> UMP + N-Acetyl-D-glucosaminyldiphosphodolichol (R05969, EC 2.7.8.15). Catalysed by UDP-N-acetylglucosamine--dolichyl-phosphate N-acetylglucosaminephosphotransferase: MBM_06611.
2. N-Acetyl-D-glucosaminyldiphosphodolichol => N,N'-Chitobiosyldiphosphodolichol. UDP-N-acetyl-D-glucosamine + N-Acetyl-D-glucosaminyldiphosphodolichol <=> UDP + N,N'-Chitobiosyldiphosphodolichol (R05970, EC 2.4.1.141). Catalysed by beta-1,4-N-acetylglucosaminyltransferase: MBM_07143; beta-1,4-N-acetylglucosaminyltransferase: MBM_08021.
3. N,N'-Chitobiosyldiphosphodolichol => (GlcNAc)2 (Man)1 (PP-Dol)1. GDP-D-mannose + N,N'-Chitobiosyldiphosphodolichol <=> GDP + G00003 (R05972, EC 2.4.1.142). Catalysed by beta-1,4-mannosyltransferase: MBM_01584.
4. (GlcNAc)2 (Man)1 (PP-Dol)1 => (GlcNAc)2 (Man)2 (PP-Dol)1. GDP-D-mannose + G00003 <=> GDP + G00004 (R05973, EC 2.4.1.132). Catalysed by alpha-1,3/alpha-1,6-mannosyltransferase: MBM_06396.
5. (GlcNAc)2 (Man)2 (PP-Dol)1 => (GlcNAc)2 (Man)3 (PP-Dol)1. GDP-D-mannose + G00004 <=> GDP + G00005 (R06238, EC 2.4.1.257). Catalysed by alpha-1,3/alpha-1,6-mannosyltransferase: MBM_06396.
6. (GlcNAc)2 (Man)3 (PP-Dol)1 => (GlcNAc)2 (Man)4 (PP-Dol)1. G00005 + GDP-D-mannose <=> G10526 + GDP (R06127, EC 2.4.1.131). Catalysed by alpha-1,2-mannosyltransferase: MBM_04997.
7. (GlcNAc)2 (Man)4 (PP-Dol)1 => (GlcNAc)2 (Man)5 (PP-Dol)1. G10526 + GDP-D-mannose <=> G00006 + GDP (R06128, EC 2.4.1.131). Catalysed by alpha-1,2-mannosyltransferase: MBM_04997.
8. (GlcNAc)2 (Man)5 (PP-Dol)1 => (GlcNAc)2 (Man)6 (PP-Dol)1. Dolichyl phosphate D-mannose + G00006 <=> Dolichyl phosphate + G10595 (R06258, EC 2.4.1.258). Catalysed by alpha-1,3-mannosyltransferase: MBM_00831.
9. (GlcNAc)2 (Man)6 (PP-Dol)1 => (GlcNAc)2 (Man)7 (PP-Dol)1. Dolichyl phosphate D-mannose + G10595 <=> Dolichyl phosphate + G10596 (R06259, EC 2.4.1.259). Catalysed by alpha-1,2-mannosyltransferase: MBM_02909.
10. (GlcNAc)2 (Man)7 (PP-Dol)1 => (GlcNAc)2 (Man)8 (PP-Dol)1. Dolichyl phosphate D-mannose + G10596 <=> Dolichyl phosphate + G10597 (R06260, EC 2.4.1.260). Catalysed by alpha-1,6-mannosyltransferase: MBM_02529.
11. (GlcNAc)2 (Man)8 (PP-Dol)1 => (GlcNAc)2 (Man)9 (PP-Dol)1. Dolichyl phosphate D-mannose + G10597 <=> Dolichyl phosphate + G00007 (R06261, EC 2.4.1.261). Catalysed by alpha-1,2-mannosyltransferase: MBM_02909.
12. From the substrate of step 1: Dolichyl phosphate => Dolichyl beta-D-glucosyl phosphate. UDP-glucose + Dolichyl phosphate <=> UDP + Dolichyl beta-D-glucosyl phosphate (R01005, EC 2.4.1.117). Catalysed by dolichyl-phosphate beta-glucosyltransferase: MBM_00624.
13. Dolichyl beta-D-glucosyl phosphate + (GlcNAc)2 (Man)9 (PP-Dol)1 => (Glc)1 (GlcNAc)2 (Man)9 (PP-Dol)1. Reaction R06262. No gene is listed for this step.
14. (Glc)1 (GlcNAc)2 (Man)9 (PP-Dol)1 => (Glc)2 (GlcNAc)2 (Man)9 (PP-Dol)1. Dolichyl D-glucosyl phosphate + G10598 <=> Dolichyl phosphate + G10599 (R06263, EC 2.4.1.265). Catalysed by alpha-1,3-glucosyltransferase: MBM_03351.
15. (Glc)2 (GlcNAc)2 (Man)9 (PP-Dol)1 => (Glc)3 (GlcNAc)2 (Man)9 (PP-Dol)1. Dolichyl D-glucosyl phosphate + G10599 <=> Dolichyl phosphate + G00008 (R06264, EC 2.4.1.256). Catalysed by alpha-1,2-glucosyltransferase: MBM_06558.

Further reactions:
  (GlcNAc)4 (Man)3 (Asn)1 => (GlcNAc)5 (Man)3 (Asn)1. UDP-N-acetyl-D-glucosamine + G00015 <=> UDP + G00019 (R05986, EC 2.4.1.144). Catalysed by beta-1,4-mannosyl-glycoprotein beta-1,4-N-acetylglucosaminyltransferase: MBM_00251.
  (Glc)3 (GlcNAc)2 (Man)9 (PP-Dol)1 + Protein asparagine => Dolichyl diphosphate + (Glc)3 (GlcNAc)2 (Man)9 (Asn)1. Protein asparagine + G00008 <=> Dolichyl diphosphate + G00009 (R05976, EC 2.4.99.18). Catalysed by dolichyl-diphosphooligosaccharide---protein glycosyltransferase subunit 1 (ribophorin I): MBM_09895; dolichyl-diphosphooligosaccharide---protein glycosyltransferase subunit 2 (ribophorin II): MBM_00896; dolichyl-diphosphooligosaccharide---protein glycosyltransferase subunit DAD1/OST2: MBM_02452; dolichyl-diphosphooligosaccharide---protein glycosyltransferase subunit 3/6: MBM_07971; dolichyl-diphosphooligosaccharide---protein glycosyltransferase subunit DDOST/WBP1: MBM_03142.
  GDP-mannose + Dolichyl phosphate => Dolichyl phosphate D-mannose. GDP-mannose + Dolichyl phosphate <=> GDP + Dolichyl phosphate D-mannose (R01009, EC 2.4.1.83). Catalysed by dolichol-phosphate mannosyltransferase: MBM_08695; dolichol phosphate-mannose biosynthesis regulatory protein: MBM_02135; dolichol-phosphate mannosyltransferase subunit 3: MBM_09645.
  Dolichyl diphosphate => Dolichyl phosphate. Dolichyl diphosphate + H2O <=> Dolichyl phosphate + Orthophosphate (R01004, EC 3.6.1.43). Catalysed by dolichyldiphosphatase: MBM_05664.
  Polyprenol => Dolichol. Dolichol + NADP+ <=> Polyprenol + NADPH + H+ (R12299, EC 1.3.1.94). Catalysed by 3-oxo-5-alpha-steroid 4-dehydrogenase 3 / polyprenol reductase: MBM_01200.
  ditrans,polycis-Polyprenal => Dolichal. Dolichal + NADP+ <=> ditrans,polycis-Polyprenal + NADPH + H+ (R13444, EC 1.3.1.94). Catalysed by 3-oxo-5-alpha-steroid 4-dehydrogenase 3 / polyprenol reductase: MBM_01200.

Interactions and regulation (reference wiring, genes placed by orthology):
  Key: -> activation, -| inhibition, => induced expression, =| repressed expression, --- binding, -+- dissociation, ..> indirect effect, -/- lost interaction, ... state change.
  MBM_06132 [MAN1B] is linked to MBM_00292 [MAN1A_C] group (MBM_00292 [MAN1A_C], MBM_02202 [MAN1A_C], MBM_07454 [MAN1A_C], MBM_08486 [MAN1A_C]) (relation type not given)

This pathway is N-Glycan biosynthesis - Drepanopeziza brunnea.
KEGG pathway mbe00510
Class: Metabolism > Glycan biosynthesis and metabolism

N-glycans or asparagine-linked glycans are major constituents of glycoproteins in eukaryotes. N-glycans are covalently attached to asparagine with the consensus sequence of Asn-X-Ser/Thr by an N-glycosidic bond, GlcNAc b1- Asn. Biosynthesis of N-glycans begins on the cytoplasmic face of the ER membrane with the transferase reaction of UDP-GlcNAc and the lipid-like precursor P-Dol (dolichol phosphate) to generate GlcNAc a1- PP-Dol. After sequential addition of monosaccharides by ALG glycosyltransferases, the N-glycan precursor is attached by the OST (oligosaccharyltransferase) complex to the polypeptide chain that is being synthesized and translocated through the ER membrane. The protein-bound N-glycan precursor is subsequently trimmed, extended, and modified in the ER and Golgi by a complex series of reactions catalyzed by membrane-bound glycosidases and glycosyltransferases. N-glycans thus synthesized are classified into three types: high-mannose type, complex type, and hybrid type. Defects in N-glycan biosynthesis lead to a variety of human diseases known as congenital disorders of glycosylation.

Modules complete in this genome:
  N-glycan precursor trimming (M00073)
